EMBL GEMs Rhizobium rubi NBRC 13261: Citric Acid Cycle
Organism: Rhizobium rubi NBRC 13261
10 reactions and 11 genes.
The model file names no subsystems; reactions are grouped by the subsystem or pathway that their identifiers have in BiGG, VMH, KEGG or MetaCyc, so a group may be only a fragment of its pathway.

1. Oxoglutarate dehydrogenase (dihydrolipoamide S-succinyltransferase), EC 2.3.1.61
   CoA + S Succinyldihydrolipoamide → Succinyl-CoA + Dihydrolipoamide  (cytosol)
   Genes: WP_045230850.1

2. Succinyl-CoA synthetase (ADP-forming), EC 6.2.1.5
   ATP + CoA + Succinate ⇌ ADP + Phosphate + Succinyl-CoA  (cytosol)
   Genes: WP_045230852.1 and WP_045230853.1

3. Fumarase, EC 4.2.1.2
   Fumarate + H2O ⇌ L-Malate  (cytosol)
   Genes: WP_081880064.1

4. Malate dehydrogenase, EC 1.1.1.37
   L-Malate + NAD+ ⇌ H+ + NADH + Oxaloacetate  (cytosol)
   Genes: WP_045230854.1

5. Citrate synthase, EC 2.3.3.3
   Acetyl-CoA + H2O + Oxaloacetate → Citrate + CoA + H+  (cytosol)
   Genes: WP_045229314.1 or WP_045229315.1 or WP_045230509.1

6. Aconitase, EC 4.2.1.3
   Citrate ⇌ Isocitrate  (cytosol)
   Genes: WP_045230986.1

7. Aconitase (half-reaction B, Isocitrate hydro-lyase), EC 4.2.1.3
   Cis-Aconitate + H2O ⇌ Isocitrate  (cytosol)
   Genes: WP_045230986.1

8. Isocitrate dehydrogenase (NADP), EC 1.1.1.42
   Isocitrate + NADP+ ⇌ 2-Oxoglutarate + CO2 + NADPH  (cytosol)
   Genes: WP_045230361.1

9. Aconitase (half-reaction A, Citrate hydro-lyase), EC 4.2.1.3
   Citrate ⇌ Cis-Aconitate + H2O  (cytosol)
   Genes: WP_045230986.1

10. Malate dehydrogenase (ubiquinone 8 as acceptor)
   L-Malate + Ubiquinone-8 → Oxaloacetate + Ubiquinol-8  (cytosol)
   Genes: WP_081880104.1

Genes: WP_045230986.1, WP_045230850.1, WP_045229314.1, WP_045229315.1, WP_045230509.1, WP_081880064.1, WP_045230361.1, WP_045230854.1, WP_081880104.1, WP_045230852.1, WP_045230853.1